A KEGG organism pathway
Organism: Elizabethkingia meningoseptica (Prokaryotes > Bacteria > Bacteroidota > Elizabethkingia)
Genes are placed on KEGG's reference pathway by orthology. The organism may not use every step.

Reaction sequence 1
(1) UDP-glucose => UDP-glucuronate. UDP-glucose + H2O + 2 NAD+ <=> UDP-glucuronate + 2 NADH + 2 H+ (R00286, EC 1.1.1.22). Catalysed by UDPglucose 6-dehydrogenase: BBD33_04795.
(2) UDP-glucuronate <=> UDP-D-galacturonate (R01385, EC 5.1.3.6). Catalysed by UDP-glucuronate 4-epimerase: BBD33_03105.

This pathway is Ascorbate and aldarate metabolism - Elizabethkingia meningoseptica.
KEGG pathway emg00053
Class: Metabolism > Carbohydrate metabolism

Modules complete in this genome
UDP-GlcA/GalA biosynthesis, UDP-Glc => UDP-GlcA => UDP-GalA (M00999)
